Heme biosynthesis in Amygdalobacter indicium CHIC02 1186E3-8

Genome GCF_029101565.1 (Clostridia); 4 of 14 orthologous groups present.

- GlnS, Glutamyl-tRNA synthetase (COG0008; EC 6.1.1.17): PYS61_RS02325 (WP_315572046.1, 490 aa), PYS61_RS02330 (WP_315572047.1, 573 aa)
- HemE, Uroporphyrinogen-III decarboxylase (COG0407; EC 4.1.1.37): PYS61_RS01050 (WP_315571882.1, 342 aa)
- HemN, Coproporphyrinogen III oxidase, SAM-dependent (COG0635; EC 1.3.98.3): PYS61_RS03545 (WP_315571058.1, 437 aa), PYS61_RS06125 (WP_315571625.1, 656 aa)
- FldA, Protoporphyrinogen IX dehydrogenase (menaquionone) (COG0716; EC 1.3.5.3): PYS61_RS00035 (WP_315568121.1, 141 aa), PYS61_RS03820 (WP_315571110.1, 183 aa), PYS61_RS05270 (WP_315567722.1, 145 aa)
Not found in this genome: HemA (COG0373), HemL (COG0001), HemB (COG0113), HemC (COG0181), HemD (COG1587), HemF (COG0408), HemY (COG1232), HemJ (COG1981), HemH (COG0276), CysG2 (COG1648)
